MapMan bin: Cell cycle organisation > mitosis and meiosis > meiotic recombination > DNA strand exchange > RPA presynaptic filament assembly factor complex > component RPA3
Species: Oropetium thomaeum
Database: MapMan bin assignment (PLAZA 5.0)
Identifier: 13.3.5.4.4.3
Parent bin: Cell cycle organisation > mitosis and meiosis > meiotic recombination > DNA strand exchange > RPA presynaptic filament assembly factor complex

Genes assigned to this bin (2):
- Ot_Chr3_g09744
- Ot_Chr4_gn35568
